GMP biosynthesis in Sinorhizobium saheli

Class: Purine metabolism. Proteins placed by automatic annotation (unreviewed entries).

Sub-pathway: GMP from XMP (L-Gln route)
Step 1 of 1: GMP synthase (glutamine-hydrolyzing) (EC 6.3.5.2). Genes: guaA (ATB98_10440, A0A178YFV2)
  XMP + L-glutamine + ATP + H2O = GMP + L-glutamate + AMP + diphosphate + 2 H(+) [RHEA:11680]
